Protoheme biosynthesis in Acetobacter pasteurianus NBRC 3278

Class: Porphyrin-containing compound metabolism. Proteins placed by automatic annotation (unreviewed entries).

Sub-pathway: protoheme from protoporphyrin-IX
Step 1 of 1: protoporphyrin ferrochelatase (EC 4.98.1.1); coproporphyrin ferrochelatase (EC 4.99.1.9). Genes: hemH (NBRC3278_2378, A0A401X5R8)
  heme b + 2 H(+) = protoporphyrin IX + Fe(2+) [RHEA:22584]
  Fe-coproporphyrin III + 2 H(+) = coproporphyrin III + Fe(2+) [RHEA:49572]
